Organism: Homo sapiens
Evidence: text mining, prediction, high-throughput screens or automatic expansion of pathway diagrams; not curated as such by hand

Text-mined or predicted regulation:
1. NKX2-5 (Homeobox protein Nkx-2.5) induces transcription of [this gene product] [ExTRI; PMID 20559569]
2. Transcription factors without a cited paper, each regulates transcription of [this gene product]: CEBPA, CTCF, E2F1, EGR1, FOS, FOXA1, HNF4A, MITF, SOX2, STAT1, TFAP2C, TP53, ZNF263 [PAZAR, DoRothEA confidence D]

Intercellular roles and location: intracellular

Target: MYH16
Identifier: Q9H6N6
Protein name: Putative uncharacterized protein MYH16